Organism: Pseudomonas leptonychotis. Proteins placed by automatic annotation (unreviewed entries).

Sub-pathway: AMP from IMP
Step 1 of 2: adenylosuccinate synthase (EC 6.3.4.4). Genes: purA (D8779_04515, A0A4T2A1M6)
  IMP + L-aspartate + GTP = N(6)-(1,2-dicarboxyethyl)-AMP + GDP + phosphate + 2 H(+) [RHEA:15753]
Step 2 of 2: adenylosuccinate lyase (EC 4.3.2.2). Genes: D8779_11535 (A0A4T1ZX35)
  (2S)-2-[5-amino-1-(5-phospho-beta-D-ribosyl)imidazole-4-carboxamido]succinate = 5-amino-1-(5-phospho-beta-D-ribosyl)imidazole-4-carboxamide + fumarate [RHEA:23920]
  N(6)-(1,2-dicarboxyethyl)-AMP = fumarate + AMP [RHEA:16853]

Pathway: AMP biosynthesis via de novo pathway (purine metabolism) in Pseudomonas leptonychotis.
